One subsystem of AGORA2 Clostridioides mangenotii LM2, a genome-scale metabolic model of Clostridioides mangenotii LM2, version 2.01: 4 reactions and 5 genes.

1. Dimethylallyltranstransferase, EC 2.5.1.1
   Dimethylallyl diphosphate + Isopentenyl diphosphate => Geranyl diphosphate + Diphosphate  (cytosol)
   Genes: P160_RS0105180 and unknown genes

2. Geranyltranstransferase, EC 2.5.1.10
   Geranyl diphosphate + Isopentenyl diphosphate => Farnesyl diphosphate + Diphosphate  (cytosol)
   Genes: unknown gene and P160_RS0105180 and unknown genes

3. Farnesyltranstransferase, EC 2.5.1.29
   Farnesyl diphosphate + Isopentenyl diphosphate => 2-trans,6-trans,10-trans-geranylgeranyl diphosphate(3-) + Diphosphate  (cytosol)
   Genes: P160_RS0111820 or P160_RS0111855

4. Farnesyltranstransferase (Trans, Trans, Cis-Geranylgeranyl Diphosphate-Generating), EC 2.5.1.-
   Farnesyl diphosphate + Isopentenyl diphosphate => Diphosphate + trans,trans,cis-Geranylgeranyl diphosphate  (cytosol)
   Genes: P160_RS0104005 or P160_RS0108905

Genes: P160_RS0105180, P160_RS0111820, P160_RS0111855, P160_RS0104005, P160_RS0108905

Subsystem: Cholesterol metabolism